D-alanine biosynthesis in Achromobacter arsenitoxydans SY8

Class: Amino-acid biosynthesis. Proteins placed by automatic annotation (unreviewed entries).

Sub-pathway: D-alanine from L-alanine
Step 1 of 1: alanine racemase (EC 5.1.1.1). Genes: KYC_07605 (H0F429), KYC_14170 (H0F7T6)
  L-alanine = D-alanine [RHEA:20249]
